One subsystem of EMBL GEMs Angelakisella massiliensis Marseille P3217, a genome-scale metabolic model of Angelakisella massiliensis Marseille P3217: 11 reactions and 7 genes.
The model file names no subsystems; reactions are grouped by the subsystem or pathway that their identifiers have in BiGG, VMH, KEGG or MetaCyc, so a group may be only a fragment of its pathway.

1. Alanyl aminopeptidase (cys-gly), EC 3.4.13.18
   Cys-Gly + H2O -> L-Cysteine + Glycine  (cytosol)
   Genes: WP_071429035.1

2. Cysteine synthase  Thiosulfate, EC 2.5.1.47, 2.5.1.49, 4.2.99.8
   O-Acetyl-L-serine + Reduced thioredoxin + Thiosulfate <-> Acetate + L-Cysteine + H+ + Sulfite + Oxidized thioredoxin  (cytosol)

3. Cysteine Desulfhydrase, EC 4.4.1.8
   L-Cysteine + H2O -> Hydrogen sulfide + Ammonium + Pyruvate  (cytosol)
   Genes: WP_083389996.1

4. Cysteine synthase, EC 2.5.1.65
   O-Acetyl-L-serine + Hydrogen sulfide -> Acetate + L-Cysteine + H+  (cytosol)
   Genes: WP_071431733.1

5. Cysteine desulfurase
   L-Cysteine -> L-Alanine + Sulfur  (cytosol)
   Genes: WP_071429035.1

6. Sulfate adenyltransferase, EC 2.7.7.4
   ATP + GTP + H2O + Sulfate -> Adenosine 5'-phosphosulfate + GDP + Phosphate + Diphosphate  (cytosol)
   Genes: WP_071430188.1

7. Adenylyl-sulfate kinase, EC 2.7.1.25
   Adenosine 5'-phosphosulfate + ATP -> ADP + H+ + 3'-Phosphoadenylyl sulfate  (cytosol)

8. Phosphoadenylyl-sulfate reductase (thioredoxin), EC 1.8.4.8
   3'-Phosphoadenylyl sulfate + Reduced thioredoxin -> 2 H+ + Adenosine 3',5'-bisphosphate + Sulfite + Oxidized thioredoxin  (cytosol)
   Genes: WP_071429428.1 or WP_071430729.1

9. 3',5'-bisphosphate nucleotidase, EC 3.1.3.7
   H2O + Adenosine 3',5'-bisphosphate -> AMP + Phosphate  (cytosol)

10. Serine O-acetyltransferase, EC 2.3.1.30
   Acetyl-CoA + L-Serine <-> O-Acetyl-L-serine + CoA  (cytosol)

11. O-acetyl-L-serine sulfhydrylase, EC 2.5.1.47
   O-Acetyl-L-serine + Thiosulfate -> Acetate + S-Sulfo-L-cysteine  (cytosol)
   Genes: WP_071433317.1

Genes: WP_071429035.1, WP_083389996.1, WP_071431733.1, WP_071429428.1, WP_071430729.1, WP_071430188.1, WP_071433317.1

Subsystem: Cysteine Metabolism